XMP biosynthesis via de novo pathway in Halospina denitrificans

Class: Purine metabolism. Proteins placed by automatic annotation (unreviewed entries).

Sub-pathway: XMP from IMP
Step 1 of 1: IMP dehydrogenase (EC 1.1.1.205). Genes: guaB (DES49_0784, A0A4R7JWZ6)
  IMP + NAD(+) + H2O = XMP + NADH + H(+) [RHEA:11708]
